folate transformations I in Undaria pinnatifida
Subsystem of phaeogem Undaria pinnatifida, a genome-scale metabolic model of Undaria pinnatifida. It holds 10 reactions and 23 genes.

1. 5-methyltetrahydrofolate:NAD+ oxidoreductase (1.5.1.20-RXN)
   a 5-methyltetrahydrofolate + NAD(P)+ ⇌ a 5,10-methylenetetrahydrofolate + NAD(P)H + H+  (cytosol)
   Genes: (UNPIN0685CG0080) or (UNPIN0101CG0050) or (UNPIN0133CG0370)

2. 5,10-methylenetetrahydrofolate:NAD+ oxidoreductase (1.5.1.15-RXN)
   a 5,10-methylenetetrahydrofolate + NAD+ → a 5,10-methenyltetrahydrofolate + NADH  (cytosol)
   Genes: (UNPIN2076CG0020) or (UNPIN3169CG0010 and UNPIN0532CG0090)

3. 5,10-Methenyltetrahydrofolate 5-hydrolase(decyclizing) (METHENYLTHFCYCLOHYDRO-RXN)
   a 5,10-methenyltetrahydrofolate + H2O ⇌ an N10-formyltetrahydrofolate + H+  (cytosol)
   Genes: (UNPIN0958CG0040) or (UNPIN0681CG0010) or (UNPIN2076CG0020) or (UNPIN0958CG0040 and UNPIN2076CG0020) or (UNPIN0372CG0060) or (UNPIN0362CG0150)

4. 10-Formyltetrahydrofolate amidohydrolase (FORMYLTHFDEFORMYL-RXN)
   an N10-formyltetrahydrofolate + H2O → formate + H+ + a tetrahydrofolate  (cytosol)
   Genes: UNPIN0015CG0420

5. Formate:tetrahydrofolate ligase (ADP-forming) (FORMATETHFLIG-RXN)
   a tetrahydrofolate + ATP + formate → an N10-formyltetrahydrofolate + ADP + phosphate  (cytosol)
   Genes: (UNPIN0681CG0010) or (UNPIN0958CG0040) or (UNPIN2076CG0020) or (UNPIN0372CG0060) or (UNPIN0958CG0040 and UNPIN2076CG0020)

6. glycine synthase (GCVMULTI-RXN)
   glycine + a tetrahydrofolate + NAD+ ⇌ a 5,10-methylenetetrahydrofolate + ammonium + CO2 + NADH  (cytosol)
   Genes: (UNPIN1301CG0040 and UNPIN0297CG0020) or (UNPIN1301CG0030 and UNPIN0297CG0010)

7. 5,10-Methylenetetrahydrofolate:glycine hydroxymethyltransferase (GLYOHMETRANS-RXN)
   L-serine + a tetrahydrofolate ⇌ glycine + a 5,10-methylenetetrahydrofolate + H2O  (cytosol)
   Genes: (UNPIN0123CG0060) or (UNPIN0134CG0200) or (UNPIN1848CG0010 and UNPIN2982CG0010) or (UNPIN1848CG0010) or (UNPIN2982CG0010) or (UNPIN0134CG0200 and UNPIN0123CG0060)

8. 5,10-methylenetetrahydrofolate:NADP+ oxidoreductase (METHYLENETHFDEHYDROG-NADP-RXN)
   NADP+ + a 5,10-methylenetetrahydrofolate ⇌ a 5,10-methenyltetrahydrofolate + NADPH  (cytosol)
   Genes: (UNPIN0958CG0040) or (UNPIN0681CG0010) or (UNPIN2076CG0020) or (UNPIN3169CG0010 and UNPIN0532CG0090) or (UNPIN0362CG0150) or (UNPIN0372CG0060) or (UNPIN0958CG0040 and UNPIN2076CG0020)

9. 5-Formyltetrahydrofolate cyclo-ligase (ADP-forming) (5-FORMYL-THF-CYCLO-LIGASE-RXN)
   a (6S)-5-formyltetrahydrofolate + ATP → a 5,10-methenyltetrahydrofolate + ADP + phosphate  (cytosol)
   Genes: (UNPIN0013CG0700) or (UNPIN0393CG0060)

10. 5-Methyltetrahydrofolate:L-homocysteine S-methyltransferase (HOMOCYSMETB12-RXN)
   a 5-methyltetrahydrofolate + L-homocysteine → L-methionine + a tetrahydrofolate  (cytosol)
   Genes: (UNPIN0104CG0290) or (UNPIN0823CG0060)